Murein Recycling in Actinopolyspora mortivallis DSM 44261 HS 1
Subsystem of EMBL GEMs Actinopolyspora mortivallis DSM 44261 HS 1, a genome-scale metabolic model of Actinopolyspora mortivallis DSM 44261 HS 1. It holds 12 reactions and 17 genes.
The model file names no subsystems; reactions are grouped by the subsystem or pathway that their identifiers have in BiGG, VMH, KEGG or MetaCyc, so a group may be only a fragment of its pathway.

1. D-alanine-D-alanine dipeptidase (ALAALAD), EC 3.4.13.22
   D-Alanyl-D-alanine + H2O -> 2 D-Alanine  (cytosol)
   Genes: WP_019852990.1

2. Murein D,D-endopeptidase (murein4px4p) (periplasm) (MDDEP1pp)
   H2O + Two disacharide linked murein units, tetrapeptide corsslinked tetrapeptide (A2pm->D-ala) (middle of chain) -> Two linked disacharide tetrapeptide murein units (uncrosslinked, middle of chain)  (periplasm)
   Genes: WP_019854666.1 or WP_019855835.1

3. Murein lytic transglycosylase (murein4p4p) (periplasm) (MLTGY1pp)
   Two linked disacharide tetrapeptide murein units (uncrosslinked, middle of chain) -> 2 N-Acetyl-D-glucosamine(anhydrous)N-Acetylmuramyl-tetrapeptide  (periplasm)

4. N-Acetyl-D-glucosamine(anhydrous)N-Acetylmuramyl-tetrapeptide amidase (periplasm) (AGM4PApp)
   N-Acetyl-D-glucosamine(anhydrous)N-Acetylmuramyl-tetrapeptide + H2O -> L-alanine-D-glutamate-meso-2,6-diaminoheptanedioate-D-alanine + N-Acetyl-D-glucosamine(anhydrous)N-Acetylmuramic acid  (periplasm)
   Genes: WP_019852881.1

5. Tetrapeptide (LalaDgluMdapDala) transport via ABC system (periplasm) (4PEPTabcpp)
   ATP [cytosol] + H2O [cytosol] + L-alanine-D-glutamate-meso-2,6-diaminoheptanedioate-D-alanine [periplasm] -> L-alanine-D-glutamate-meso-2,6-diaminoheptanedioate-D-alanine [cytosol] + ADP [cytosol] + H+ [cytosol] + Phosphate [cytosol]
   Genes: (WP_019853060.1 and WP_019853061.1 and WP_019853063.1 and WP_019853064.1 and WP_019854701.1) or (WP_019853061.1 and WP_019853063.1 and WP_019853064.1 and WP_019853207.1 and WP_019854701.1)

6. Tetrapeptide L,D-carboxypeptidase (4PCP)
   L-alanine-D-glutamate-meso-2,6-diaminoheptanedioate-D-alanine + H2O -> L-alanine-D-glutamate-meso-2,6-diaminoheptanedioate + D-Alanine  (cytosol)
   Genes: WP_019853776.1

7. UDP-N-acetylmuramate:L-alanyl-gamma-D-glutamyl-meso-diaminopimelate ligase (UM3PL)
   L-alanine-D-glutamate-meso-2,6-diaminoheptanedioate + ATP + UDP-N-acetylmuramate -> ADP + H+ + Phosphate + UDP-N-acetylmuramoyl-L-alanyl-D-gamma-glutamyl-meso-2,6-diaminopimelate  (cytosol)

8. Murein D,D-endopeptidase (murein5px4p) (periplasm) (MDDEP3pp)
   H2O + Two disacharide linked murein units, pentapeptide crosslinked tetrapeptide (A2pm->D-ala) (middle of chain) -> Two linked disacharide pentapeptide and tetrapeptide murein units (uncrosslinked, middle of chain)  (periplasm)
   Genes: WP_019854666.1 or WP_019855835.1

9. Murein L,D-endopeptidase (murein5px3p) (periplasm) (MLDEP2pp)
   H2O + Two disacharide linked murein units, pentapeptide corsslinked tripeptide (A2pm->A2pm) (middle of chain) -> Two linked disacharide pentapeptide and tripeptide murein units (uncrosslinked, middle of chain)  (periplasm)
   Genes: WP_019852932.1 or WP_019853279.1 or WP_019854649.1 or WP_019856052.1 or WP_026448838.1 or WP_051099132.1

10. Murein lytic transglycosylase (murein4p3p) (periplasm) (MLTGY2pp)
   Two linked disacharide tetrapeptide and tripeptide murein units (uncrosslinked, middle of chain) -> N-Acetyl-D-glucosamine(anhydrous)N-Acetylmuramyl-tripeptide + N-Acetyl-D-glucosamine(anhydrous)N-Acetylmuramyl-tetrapeptide  (periplasm)

11. N-Acetyl-D-glucosamine(anhydrous)N-Acetylmuramyl-tripeptide amidase (periplasm) (AGM3PApp)
   N-Acetyl-D-glucosamine(anhydrous)N-Acetylmuramyl-tripeptide + H2O -> L-alanine-D-glutamate-meso-2,6-diaminoheptanedioate + N-Acetyl-D-glucosamine(anhydrous)N-Acetylmuramic acid  (periplasm)
   Genes: WP_019852881.1

12. Murein lytic transglycosylase (murein3p3p) (periplasm) (MLTGY3pp)
   Two linked disacharide tripeptide murein units (uncrosslinked, middle of chain) -> 2 N-Acetyl-D-glucosamine(anhydrous)N-Acetylmuramyl-tripeptide  (periplasm)

Genes: WP_019853776.1, WP_019853060.1, WP_019853061.1, WP_019853063.1, WP_019853064.1, WP_019854701.1, WP_019853207.1, WP_019852881.1, WP_019852990.1, WP_019854666.1, WP_019855835.1, WP_019852932.1, WP_019853279.1, WP_019854649.1, WP_019856052.1, WP_026448838.1, WP_051099132.1